# PNISR
Organism: Homo sapiens

Predicted complexes listed under this subunit:
CAMKV, PNISR, JCAD [hu.MAP3]
NAA10, FAAP20, PNISR [hu.MAP]
AKR7A2, AKR7A3, ACAT1, AKR7L, PNISR [hu.MAP3]